Exopolysaccharide biosynthesis - Gottschalkia acidurici
KEGG pathway cad00543
Organism: Gottschalkia acidurici (Prokaryotes > Bacteria > other Bacillota > Gottschalkia)
Derived from the reference map by orthology, which does not show that the pathway is active here.
Class: Metabolism > Glycan biosynthesis and metabolism

Genes
* cysE (Curi_c22880): serine acetyltransferase CysE [K00640; EC 2.3.1.30]
* tagO (Curi_c01950): UDP-GlcNAc:undecaprenyl-P GlcNAc 1-P transferase TagO [K02851; EC 2.7.8.33, 2.7.8.35]
* Curi_c14000: putative phospho-N-acetylmuramoyl-pentapeptide-transferase [K02851; EC 2.7.8.33, 2.7.8.35]
